EMBL GEMs Phenylobacterium immobile ATCC 35973 strain E: Transport, Outer Membrane
Organism: Phenylobacterium immobile ATCC 35973 strain E
20 reactions and 6 genes.
The model file names no subsystems; reactions are grouped by the subsystem or pathway that their identifiers have in BiGG, VMH, KEGG or MetaCyc, so a group may be only a fragment of its pathway.

1. 3,4DHBZt2
   3,4-Dihydroxybenzoate [extracellular space] <=> 3,4-Dihydroxybenzoate [periplasm]
   Genes: WP_091736064.1

2. 3OXOADPt LPAREN ex RPAREN
   3-Oxoadipate [extracellular space] <=> 3-Oxoadipate [periplasm]

3. 4-hydroxybenzaldehyde transport via diffusion (extracellular to periplasm)
   4-Hydroxybenzaldehyde [extracellular space] <=> 4-Hydroxybenzaldehyde [periplasm]
   Genes: WP_091741612.1

4. Arsenate transporter (extracellular to periplasm)
   Arsenate [extracellular space] <=> Arsenate [periplasm]
   Genes: WP_091741612.1

5. Benzyl alcohol transport via diffusion (extraorganism to periplasm)
   Benzyl alcohol [periplasm] <=> Benzyl alcohol [extracellular space]
   Genes: WP_091741612.1

6. Benzoate transport via diffusion (extracellular to periplasm)
   Benzoate [extracellular space] <=> Benzoate [periplasm]
   Genes: WP_091741612.1

7. Catechol transport via diffusion  extracellular to periplasm
   Catechol [extracellular space] <=> Catechol [periplasm]

8. Cromate transport via diffusion (extracellular to periplasm)
   Chromate [extracellular space] <=> Chromate [periplasm]
   Genes: WP_091741612.1

9. Fe-enterobactin transport via ton system (extracellular)
   Fe-enterobactin [extracellular space] + H+ [periplasm] => H+ [cytosol] + Fe-enterobactin [periplasm]

10. Guanine transport via diffusion (extracellular to periplasm)
   Guanine [extracellular space] <=> Guanine [periplasm]
   Genes: WP_091741612.1

11. 4-hydroxyphenylacetate transport via diffusion (extracellular to periplasm)
   4-Hydroxyphenylacetate [extracellular space] <=> 4-Hydroxyphenylacetate [periplasm]

12. KDO(2)-lipid IV A transport via vector (periplasm to extracellular)
   KDO(2)-lipid IV(A) [periplasm] => KDO(2)-lipid IV(A) [extracellular space]

13. Oxalate:Formate antiporter (extracellular to periplasm)
   Oxalate [extracellular space] <=> Oxalate [periplasm]
   Genes: WP_091741612.1

14. Salmochelin S4 Fe III transport via ton system extracellular
   H+ [periplasm] + Salmochelin-S4-Fe-III [extracellular space] => H+ [cytosol] + Salmochelin-S4-Fe-III [periplasm]

15. Toluene  outer membrane porin transport
   Toluene [extracellular space] <=> Toluene [periplasm]
   Genes: WP_091741612.1

16. Vanillin transport via diffusion  extracellular to periplasm
   Vanillin [extracellular space] <=> Vanillin [periplasm]

17. Novobiocin transport via diffusion (extracellular to periplasm)
   Novobiocin [extracellular space] <=> Novobiocin [periplasm]
   Genes: none (spontaneous)

18. Novobiocin transport via TolC system
   H+ [periplasm] + Novobiocin [periplasm] => H+ [cytosol] + Novobiocin [extracellular space]
   Genes: (WP_091737050.1 and WP_091737053.1 and WP_091739267.1) or (WP_091737053.1 and WP_091739267.1 and WP_091742598.1)

19. Rifampin transport via diffusion (extracellular to periplasm)
   Rifampin [extracellular space] <=> Rifampin [periplasm]
   Genes: none (spontaneous)

20. Rifampin transport via TolC system
   H+ [periplasm] + Rifampin [periplasm] => H+ [cytosol] + Rifampin [extracellular space]
   Genes: (WP_091737050.1 and WP_091737053.1 and WP_091739267.1) or (WP_091737053.1 and WP_091739267.1 and WP_091742598.1)